# Peptidoglycan biosynthesis - Xanthomonas campestris pv. campestris ATCC 33913
KEGG pathway xcc00550
Organism: Xanthomonas campestris pv. campestris ATCC 33913 (Prokaryotes > Bacteria > other Gammaproteobacteria > Xanthomonas)
Genes are placed on KEGG's reference pathway by orthology. The organism may not use every step.
Class: Metabolism > Glycan biosynthesis and metabolism

[Reactions]
  UDP-N-acetyl-alpha-D-glucosamine => UDP-N-acetyl-3-(1-carboxyvinyl)-D-glucosamine. Phosphoenolpyruvate + UDP-N-acetyl-alpha-D-glucosamine <=> UDP-N-acetyl-3-(1-carboxyvinyl)-D-glucosamine + Orthophosphate (R00660, EC 2.5.1.7). Catalysed by UDP-N-acetylglucosamine 1-carboxyvinyltransferase: murA (XCC2795).
  UDP-N-acetyl-3-(1-carboxyvinyl)-D-glucosamine => UDP-N-acetylmuramate. UDP-N-acetylmuramate + NAD+ <=> UDP-N-acetyl-3-(1-carboxyvinyl)-D-glucosamine + NADH + H+ (R03191, EC 1.3.1.98). Catalysed by UDP-N-acetylmuramate dehydrogenase: murB (XCC1787).
  UDP-N-acetylmuramate => UDP-N-acetylmuramoyl-L-alanine. ATP + UDP-N-acetylmuramate + L-Alanine <=> ADP + Orthophosphate + UDP-N-acetylmuramoyl-L-alanine (R03193, EC 6.3.2.8). Catalysed by UDP-N-acetylmuramate--alanine ligase: murC (XCC0726).
  UDP-N-acetylmuramoyl-L-alanyl-gamma-D-glutamyl-L-lysine + D-Alanyl-D-alanine => UDPMurNAc(oyl-L-Ala-D-gamma-Glu-L-Lys-D-Ala-D-Ala). ATP + UDP-N-acetylmuramoyl-L-alanyl-gamma-D-glutamyl-L-lysine + D-Alanyl-D-alanine <=> ADP + Orthophosphate + UDPMurNAc(oyl-L-Ala-D-gamma-Glu-L-Lys-D-Ala-D-Ala) (R04573, EC 6.3.2.10). Catalysed by UDP-N-acetylmuramoyl-tripeptide--D-alanyl-D-alanine ligase: murF (XCC0722).
  UDPMurNAc(oyl-L-Ala-D-gamma-Glu-L-Lys-D-Ala-D-Ala) + di-trans,poly-cis-Undecaprenyl phosphate => MurAc(oyl-L-Ala-D-gamma-Glu-L-Lys-D-Ala-D-Ala)-diphospho-undecaprenol. UDPMurNAc(oyl-L-Ala-D-gamma-Glu-L-Lys-D-Ala-D-Ala) + di-trans,poly-cis-Undecaprenyl phosphate <=> UMP + MurAc(oyl-L-Ala-D-gamma-Glu-L-Lys-D-Ala-D-Ala)-diphospho-undecaprenol (R05629, EC 2.7.8.13). Catalysed by phospho-N-acetylmuramoyl-pentapeptide-transferase: mraY (XCC0723).
  MurAc(oyl-L-Ala-D-gamma-Glu-L-Lys-D-Ala-D-Ala)-diphospho-undecaprenol => Undecaprenyl-diphospho-N-acetylmuramoyl-(N-acetylglucosamine)-L-alanyl-gamma-D-glutamyl-L-lysyl-D-alanyl-D-alanine. MurAc(oyl-L-Ala-D-gamma-Glu-L-Lys-D-Ala-D-Ala)-diphospho-undecaprenol + UDP-N-acetyl-alpha-D-glucosamine <=> Undecaprenyl-diphospho-N-acetylmuramoyl-(N-acetylglucosamine)-L-alanyl-gamma-D-glutamyl-L-lysyl-D-alanyl-D-alanine + UDP (R05662, EC 2.4.1.227). Catalysed by UDP-N-acetylglucosamine--N-acetylmuramyl-(pentapeptide) pyrophosphoryl-undecaprenol N-acetylglucosamine transferase: murG (XCC0725).
  UDP-N-acetylmuramoyl-L-alanyl-D-glutamate => UDP-N-acetylmuramoyl-L-alanyl-gamma-D-glutamyl-meso-2,6-diaminopimelate. ATP + UDP-N-acetylmuramoyl-L-alanyl-D-glutamate + meso-2,6-Diaminoheptanedioate <=> ADP + Orthophosphate + UDP-N-acetylmuramoyl-L-alanyl-gamma-D-glutamyl-meso-2,6-diaminopimelate (R02788, EC 6.3.2.13). Catalysed by UDP-N-acetylmuramoyl-L-alanyl-D-glutamate--2,6-diaminopimelate ligase: murE (XCC0721).
  UDP-N-acetylmuramoyl-L-alanyl-gamma-D-glutamyl-meso-2,6-diaminopimelate + D-Alanyl-D-alanine => UDP-N-acetylmuramoyl-L-alanyl-D-glutamyl-6-carboxy-L-lysyl-D-alanyl-D-alanine. ATP + UDP-N-acetylmuramoyl-L-alanyl-gamma-D-glutamyl-meso-2,6-diaminopimelate + D-Alanyl-D-alanine <=> ADP + Orthophosphate + UDP-N-acetylmuramoyl-L-alanyl-D-glutamyl-6-carboxy-L-lysyl-D-alanyl-D-alanine (R04617, EC 6.3.2.10). Catalysed by UDP-N-acetylmuramoyl-tripeptide--D-alanyl-D-alanine ligase: murF.
  UDP-N-acetylmuramoyl-L-alanyl-D-glutamyl-6-carboxy-L-lysyl-D-alanyl-D-alanine + di-trans,poly-cis-Undecaprenyl phosphate => Undecaprenyl-diphospho-N-acetylmuramoyl-L-alanyl-D-glutamyl-meso-2,6-diaminopimeloyl-D-alanyl-D-alanine. UDP-N-acetylmuramoyl-L-alanyl-D-glutamyl-6-carboxy-L-lysyl-D-alanyl-D-alanine + di-trans,poly-cis-Undecaprenyl phosphate <=> UMP + Undecaprenyl-diphospho-N-acetylmuramoyl-L-alanyl-D-glutamyl-meso-2,6-diaminopimeloyl-D-alanyl-D-alanine (R05630, EC 2.7.8.13). Catalysed by phospho-N-acetylmuramoyl-pentapeptide-transferase: mraY.
  Undecaprenyl-diphospho-N-acetylmuramoyl-L-alanyl-D-glutamyl-meso-2,6-diaminopimeloyl-D-alanyl-D-alanine => Undecaprenyl-diphospho-N-acetylmuramoyl-(N-acetylglucosamine)-L-alanyl-D-glutamyl-meso-2,6-diaminopimeloyl-D-alanyl-D-alanine. Undecaprenyl-diphospho-N-acetylmuramoyl-L-alanyl-D-glutamyl-meso-2,6-diaminopimeloyl-D-alanyl-D-alanine + UDP-N-acetyl-alpha-D-glucosamine <=> Undecaprenyl-diphospho-N-acetylmuramoyl-(N-acetylglucosamine)-L-alanyl-D-glutamyl-meso-2,6-diaminopimeloyl-D-alanyl-D-alanine + UDP (R05032, EC 2.4.1.227). Catalysed by UDP-N-acetylglucosamine--N-acetylmuramyl-(pentapeptide) pyrophosphoryl-undecaprenol N-acetylglucosamine transferase: murG.
  UDP-N-acetylmuramoyl-L-alanine => UDP-N-acetyl-alpha-D-muramoyl-L-alanyl-L-glutamate. ATP + UDP-N-acetylmuramoyl-L-alanine + L-Glutamate <=> ADP + Orthophosphate + UDP-N-acetyl-alpha-D-muramoyl-L-alanyl-L-glutamate (R12272, EC 6.3.2.53). Catalysed by UDP-N-acetylmuramoyl-L-alanine---L-glutamate ligase: murD (XCC2738).
  UDP-N-acetyl-alpha-D-muramoyl-L-alanyl-L-glutamate => UDP-N-acetylmuramoyl-L-alanyl-D-glutamate. ATP + UDP-N-acetyl-alpha-D-muramoyl-L-alanyl-L-glutamate + H2O <=> AMP + Diphosphate + UDP-N-acetylmuramoyl-L-alanyl-D-glutamate (R12271, EC 5.1.1.23). Catalysed by UDP-N-acetyl-alpha-D-muramoyl-L-alanyl-L-glutamate epimerase: XCC2739.
  UDP-N-acetyl-3-(1-carboxyvinyl)-D-glucosamine => UDP-N-acetylmuramate. UDP-N-acetylmuramate + NADP+ <=> UDP-N-acetyl-3-(1-carboxyvinyl)-D-glucosamine + NADPH + H+ (R03192, EC 1.3.1.98). Catalysed by UDP-N-acetylmuramate dehydrogenase: murB.
  D-Alanine <=> D-Alanyl-D-alanine. ATP + 2 D-Alanine <=> ADP + Orthophosphate + D-Alanyl-D-alanine (R01150, EC 6.3.2.4). Catalysed by D-alanine-D-alanine ligase: ddlB (XCC0222), ddlB (XCC0727).
  trans,trans-Farnesyl diphosphate => di-trans,poly-cis-Undecaprenyl diphosphate. trans,trans-Farnesyl diphosphate + 8 Isopentenyl diphosphate <=> di-trans,poly-cis-Undecaprenyl diphosphate + 8 Diphosphate (R06447, EC 2.5.1.31). Catalysed by undecaprenyl diphosphate synthase: uppS (XCC1369).
  di-trans,poly-cis-Undecaprenyl diphosphate => di-trans,poly-cis-Undecaprenyl phosphate. di-trans,poly-cis-Undecaprenyl diphosphate + H2O <=> di-trans,poly-cis-Undecaprenyl phosphate + Orthophosphate (R05627, EC 3.6.1.27). Catalysed by undecaprenyl-diphosphatase: bacA (XCC0184); undecaprenyl-diphosphatase: XCC0958.

[Other genes on the map]
  mtgA (XCC2864): monofunctional biosynthetic peptidoglycan transglycosylase [K03814; EC 2.4.99.28]
  mrcA (XCC3233): penicillin-binding protein 1A [K05366; EC 2.4.99.28, 3.4.16.4]
  ponB (XCC2932): penicillin-binding protein 1B [K05365; EC 2.4.99.28, 3.4.16.4]
  pbpC (XCC1044): bifunctional penicillin-binding protein 1C [K05367; EC 2.4.99.28]
  ftsW (XCC0724): cell division protein [K03588; EC 2.4.99.28]
  mrdB (XCC3466): rod shape-determining protein [K05837; EC 2.4.99.28]
  mrdA (XCC3467): penicillin-binding protein 2 [K05515; EC 3.4.16.4]
  ftsI (XCC0720): penicillin-binding protein 3 [K03587; EC 3.4.16.4]
  dacC (XCC3456): penicillin-binding protein 6 [K07258; EC 3.4.16.4]
  XCC1132: conserved hypothetical protein [K07260; EC 3.4.17.14]
